Organism: Utricularia gibba
Source: MapMan bin assignment (PLAZA 5.0)

Genes assigned to this bin (4):
unitig_22.g6416, unitig_26.g10376, unitig_8.g2911, unitig_8.g3140

MapMan bin: Cellular respiration > glycolysis > cytosolic glycolysis > glyceraldehyde 3-phosphate dehydrogenase activities > NAD-dependent glyceraldehyde 3-phosphate dehydrogenase
Identifier: 2.1.1.4.1
Parent bin: Cellular respiration > glycolysis > cytosolic glycolysis > glyceraldehyde 3-phosphate dehydrogenase activities
